Phenylalanine metabolism in Bacillus cereus subsp cytotoxis NVH 391 98
Subsystem of AGORA2 Bacillus cereus subsp cytotoxis NVH 391 98, a genome-scale metabolic model of Bacillus cereus subsp cytotoxis NVH 391 98, version 2.01. It holds 16 reactions and 20 genes.

- D-Erythrose 4-phosphate + Water + Phosphoenolpyruvate => 2-Dehydro-3-deoxy-D-arabino-heptonate 7-phosphate + hydrogenphosphate in the cytosol. 3-deoxy-D-arabino-heptulosonate 7-phosphate synthetase (EC 4.1.2.15), encoded by unknown genes and (BCER98_RS10325 or BCER98_RS16830).
- 2-Dehydro-3-deoxy-D-arabino-heptonate 7-phosphate => 3-Dehydroquinate + hydrogenphosphate in the cytosol. 3-dehydroquinate synthase (EC 4.2.3.4), encoded by aroB [WP_011984313.1] or aroB [BCER98_RS06625].
- 3-Dehydroquinate => 3-Dehydroshikimate + Water in the cytosol. 3-dehydroquinate dehydratase, irreversible (EC 4.2.1.10), encoded by aroQ [BCER98_RS14615] or aroQ [WP_012095353.1].
- 3-Dehydroshikimate + proton + Nicotinamide adenine dinucleotide phosphate - reduced <=> Nicotinamide adenine dinucleotide phosphate + Shikimate in the cytosol. shikimate dehydrogenase (EC 1.1.1.25), encoded by aroE [BCER98_RS15430] or aroE [WP_012095524.1].
- ATP + Shikimate => ADP + proton + Shikimate 5-phosphate in the cytosol. shikimate kinase (EC 2.7.1.71), encoded by 315749.4.2986_1.peg.
- Phosphoenolpyruvate + Shikimate 5-phosphate <=> 5-O-(1-Carboxyvinyl)-3-phosphoshikimate + hydrogenphosphate in the cytosol. 3-phosphoshikimate 1-carboxyvinyltransferase (EC 2.5.1.19), encoded by 315749.4.1273_6.peg.
- 5-O-(1-Carboxyvinyl)-3-phosphoshikimate => chorismate + hydrogenphosphate in the cytosol. chorismate synthase (EC 4.2.3.5), encoded by 315749.4.1270_9.peg.
- chorismate => Prephenate in the cytosol. chorismate mutase (EC 5.4.99.5), encoded by 315749.4.2076_10.peg or 315749.4.3412_10.peg.
- L-Arogenate + Oxaloacetate <=> L-aspartate + Prephenate in the cytosol. L-arogenate:2-oxoglutarate aminotransferase (EC 2.6.1.57), encoded by 315749.4.1272_17_20.peg or 315749.4.1272_17_20.peg or 315749.4.1299_16_21.peg or 315749.4.1299_16_21.peg or 315749.4.2427_21.peg.
- proton + Prephenate => Carbon dioxide + Water + keto-phenylpyruvate in the cytosol. prephenate dehydratase (EC 4.2.1.51), encoded by 315749.4.3220_13.peg.
- 2-Oxoglutarate + D-Phenylalanine <=> D-Glutamate + keto-phenylpyruvate in the cytosol. D-Phenylalanine:2-oxoglutarate aminotransferase, encoded by dat [WP_012094140.1] or WP_012096214.1.
- 2-Oxoglutarate + L-phenylalanine <=> L-glutamate + keto-phenylpyruvate in the cytosol. Phenylalanine Transaminase (EC 2.6.1.1, 2.6.1.42, 2.6.1.5, 2.6.1.57, 2.6.1.58, 2.6.1.9), encoded by 315749.4.1272_17_20.peg or 315749.4.1272_17_20.peg or 315749.4.1299_16_21.peg or 315749.4.1299_16_21.peg or 315749.4.2427_21.peg.
- O2 + keto-phenylpyruvate => 2-Hydroxyphenylacetate + Carbon dioxide in the cytosol. Phenylpyruvate:Oxygen Oxidoreductase (Hydroxylating, Decarboxylating) (EC 1.13.11.27), encoded by (hppD [WP_011983355.1] or hppD [BCER98_RS01315]) or (hppD [WP_011983355.1] or hppD [BCER98_RS01315]).
- 2 L-dopa <=> 2 3-(4-hydroxyphenyl)pyruvate + 2 Ammonium in the cytosol. 3,4-dihydroxy-L-phenylalanine:oxygen oxidoreductase (deaminating), encoded by BCER98_RS05890 [WP_011984167.1].
- N-methyltyraminium + S-Adenosyl-L-methionine => Hordenine + S-Adenosyl-L-homocysteine + proton in the cytosol. HMR_6802 (EC 2.1.1.-), encoded by BCER98_RS05105 [WP_011984017.1] or BCER98_RS05105.
- L-phenylalanine <=> trans-Cinnamate + Ammonium in the cytosol. L-Phenylalanine ammonia-lyase, encoded by hutH [BCER98_RS11770] or hutH [WP_012094754.1].

Genes: 315749.4.2076_10.peg, 315749.4.3412_10.peg, 315749.4.1270_9.peg, BCER98_RS10325, BCER98_RS16830, BCER98_RS05890, aroB, aroQ, BCER98_RS05105, 315749.4.1272_17_20.peg, 315749.4.1299_16_21.peg, 315749.4.2427_21.peg, dat, WP_012096214.1, 315749.4.3220_13.peg, hppD, 315749.4.1273_6.peg, hutH, aroE, 315749.4.2986_1.peg